Glycine biosynthesis in Thiosulfatimonas sediminis

Class: Amino-acid biosynthesis. Proteins placed by automatic annotation (unreviewed entries).

Sub-pathway: glycine from L-serine
Step 1 of 1: glycine hydroxymethyltransferase (EC 2.1.2.1). Genes: glyA1 (THMIRHAS_10710, A0A6F8PUL5)
  (6R)-5,10-methylene-5,6,7,8-tetrahydrofolate + glycine + H2O = (6S)-5,6,7,8-tetrahydrofolate + L-serine [RHEA:15481]
